One subsystem of AGORA2 Pseudomonas monteilii USDA ARS USMARC 56711, a genome-scale metabolic model of Pseudomonas monteilii USDA ARS USMARC 56711, version 2.01: 3 reactions and 10 genes.
Reactions are grouped by the subsystem they have in other AGORA2 strains.

1. Superoxide Dismutase, EC 1.15.1.1
   2 H+ + 2 superoxide -> Hydrogen peroxide + O2  (cytoplasm)
   Genes: Pseudomonas_monteilii_USDA_ARS_USMARC_56711__.RAST.CDS.3378 or Pseudomonas_monteilii_USDA_ARS_USMARC_56711__.RAST.CDS.860 or Pseudomonas_monteilii_USDA_ARS_USMARC_56711__.RAST.CDS.1658
   KEGG R00275; MetaNetX MNXR104498

2. hydrogen peroxide reductase (thioredoxin), EC 1.11.1.7
   Hydrogen peroxide + Reduced thioredoxin -> 2 H2O + Oxidized thioredoxin  (cytoplasm)
   Genes: Pseudomonas_monteilii_USDA_ARS_USMARC_56711__.RAST.CDS.2697 or Pseudomonas_monteilii_USDA_ARS_USMARC_56711__.RAST.CDS.4001 or Pseudomonas_monteilii_USDA_ARS_USMARC_56711__.RAST.CDS.3154
   MetaNetX MNXR84323

3. Hydrogen-Peroxide:Hydrogen-Peroxide Oxidoreductase Ec:1.11.1.6
   2 Hydrogen peroxide -> 2 H2O + O2  (cytoplasm)
   Genes: Pseudomonas_monteilii_USDA_ARS_USMARC_56711__.RAST.CDS.4090 or Pseudomonas_monteilii_USDA_ARS_USMARC_56711__.RAST.CDS.421 or Pseudomonas_monteilii_USDA_ARS_USMARC_56711__.RAST.CDS.1172 or Pseudomonas_monteilii_USDA_ARS_USMARC_56711__.RAST.CDS.1692
   MetaNetX MNXR1045

Subsystem: ROS detoxification